# RNA biosynthesis > rRNA biogenesis > RH57 RNA helicase

Organism: Arabidopsis thaliana
Source: MapMan bin assignment (Mercator4 X4, Ensembl Plants 39)

Genes assigned to this bin (1):
- AT3G09720 (P-loop containing nucleoside triphosphate hydrolases superfamily protein)

Identifier: 15.6.4
Parent bin: RNA biosynthesis > rRNA biogenesis
